Organism: Bradyrhizobium amphicarpaeae. Proteins placed by automatic annotation (unreviewed entries).

Sub-pathway: glutaryl-CoA from L-lysine
Step 6 of 6: dihydrolipoyllysine-residue succinyltransferase (EC 2.3.1.61). Genes: CIT40_00160 (A0A2U8PLK4)
  N(6)-[(R)-dihydrolipoyl]-L-lysyl-[protein] + succinyl-CoA = N(6)-[(R)-S(8)-succinyldihydrolipoyl]-L-lysyl-[protein] + CoA [RHEA:15213]

Pathway: L-lysine degradation via saccharopine pathway (amino-acid degradation) in Bradyrhizobium amphicarpaeae.
